Organism: Tripterygium wilfordii
Source: MapMan bin assignment (PLAZA 5.0)

Genes assigned to this bin (2):
- TWI12G0893
- TWI36G1632

MapMan bin: Vesicle trafficking > endocytic trafficking > ESCRT-mediated sorting > ESCRT-III complex > associated component FREE1
Identifier: 22.4.1.3.7
Parent bin: Vesicle trafficking > endocytic trafficking > ESCRT-mediated sorting > ESCRT-III complex
